Valine, leucine, and isoleucine metabolism in Corynebacterium striatum ATCC 6940
Subsystem of AGORA2 Corynebacterium striatum ATCC 6940, a genome-scale metabolic model of Corynebacterium striatum ATCC 6940, version 2.01. It holds 30 reactions and 23 genes.

1. 3-hydroxyisobutyryl-CoA hydrolase (3HBCOAHL), EC 3.1.2.4
   (S)-3-Hydroxyisobutyryl-CoA + H2O -> 3-hydroxy-2-methylpropanoate + CoA + H+  (cytosol)
   Genes: g.1991.peg.569 or g.1991.peg.569

2. 3 hydroxyisobutyrate dehydrogenase (HIBD), EC 1.1.1.31
   3-hydroxy-2-methylpropanoate + NAD+ -> 2-methyl-3-oxopropanoate + H+ + NADH  (cytosol)
   Genes: g.1991.peg.472 or g.1991.peg.1527 or g.1991.peg.472

3. methylmalonate-semialdehyde dehydrogenase (MMSAD1), EC 1.2.1.27
   2-methyl-3-oxopropanoate + CoA + NAD+ -> CO2 + NADH + Propanoyl-CoA  (cytosol)
   Genes: g.1991.peg.333

4. 3-methylbutanoyl-CoA:enzyme N6-(dihydrolipoyl)lysine (3MEBCOADH), EC 2.3.1.168
   dihydrolipoamide + Isovaleryl-CoA <-> S-(2-Methylbutanoyl)-dihydrolipoamide + CoA  (cytosol)
   Genes: g.1991.peg.1555 or g.1991.peg.1322

5. (S)-2-methylbutanoyl-CoA:enzyme N6-(dihydrolipoyl)lysine S-(2-methylbutanoyl)transferase (2MEBCOADH), EC 2.3.1.168
   2-methylbutanoyl-CoA(4-) + dihydrolipoamide <-> S-(2-Methylbutanoyl)-dihydrolipoamide + CoA  (cytosol)
   Genes: g.1991.peg.1555 or g.1991.peg.1322

6. dihydroxy-acid dehydratase (2,3-dihydroxy-3-methylbutanoate) (DHAD1), EC 4.2.1.9
   (R)-2,3-Dihydroxy-3-methylbutanoate -> 3-methyl-2-oxobutanoate + H2O  (cytosol)
   Genes: 525268.3.2416.peg

7. 3-methyl-2-oxobutanoate synthase (3MOBS), EC 2.3.3.13, 4.1.3.12
   3-Carboxy-3-hydroxy-4-methylpentanoate + CoA + H+ <-> 3-methyl-2-oxobutanoate + Acetyl-CoA + H2O  (cytosol)
   Genes: 525268.3.1533.peg

8. Valine Transaminase (VALTA), EC 2.6.1.42, 2.6.1.6
   2-Oxoglutarate + L-valine <-> 3-methyl-2-oxobutanoate + L-glutamate  (cytosol)
   Genes: 525268.3.481_18.peg

9. Isoleucine Transaminase (ILETA), EC 2.6.1.42
   2-Oxoglutarate + L-isoleucine <-> 3-methyl-2-oxopentanoate + L-glutamate  (cytosol)
   Genes: 525268.3.481_18.peg

10. 2-oxoisovalerate dehydrogenase (acylating; 3-methyl-2-oxopentanoate) (OIVD3), EC 1.2.1.25
   3-methyl-2-oxopentanoate + CoA + NAD+ -> 2-methylbutanoyl-CoA(4-) + CO2 + NADH  (cytosol)

11. Leucine Transaminase (LEUTA), EC 2.6.1.42, 2.6.1.6, 2.6.1.67
   2-Oxoglutarate + L-leucine <-> 4-methyl-2-oxopentanoate + L-glutamate  (cytosol)
   Genes: 525268.3.481_18.peg

12. 2-methylpropanoyl-coa[c]:enzyme N6-(dihydrolipoyl)lysine (DHLCOALT), EC 2.3.1.168
   dihydrolipoamide + isobutyryl-CoA(4-) <-> S-(2-Methylpropanoyl)-dihydrolipoamide + CoA  (cytosol)
   Genes: g.1991.peg.1322 or g.1991.peg.1555

13. (2R,3S)-3-methylmalate:NAD+ oxidoreductase (IPMD2)
   D-erythro-3-Methylmalate + NAD+ -> 2-Oxobutanoate + CO2 + NADH  (cytosol)
   Genes: 525268.3.2196.peg

14. (S)-2-Aceto-2-hydroxybutanoate pyruvate-lyase (carboxylating) (ACHBPL), EC 2.2.1.6
   2-Oxobutanoate + Hydroxy ethyl Thiamin diphosphate <-> (S)-2-Aceto-2-hydroxybutanoate + Thiamine diphosphate  (cytosol)
   Genes: 525268.3.2418_6.peg or 525268.3.2419_7.peg

15. (S)-2-Aceto-2-hydroxybutanoate isomerase (2AHBUTI), EC 1.1.1.86, 5.4.99.3
   (S)-2-Aceto-2-hydroxybutanoate <-> (R)-3-Hydroxy-3-methyl-2-oxopentanoate  (cytosol)
   Genes: g.1991.peg.1037 or g.1991.peg.1037

16. (R)-2,3-Dihydroxy-3-methylpentanoate:NADP+ oxidoreductase (23DHMPO), EC 1.1.1.86
   (R)-2,3-Dihydroxy-3-methylpentanoate + NADP+ <-> (R)-3-Hydroxy-3-methyl-2-oxopentanoate + H+ + NADPH  (cytosol)
   Genes: g.1991.peg.1037 or g.1991.peg.1037

17. ketol-acid reductoisomerase (2-Acetolactate) (KARA2), EC 1.1.1.86
   (S)-2-Aceto-2-hydroxybutanoate + H+ + NADPH <-> (R)-2,3-Dihydroxy-3-methylpentanoate + NADP+  (cytosol)
   Genes: 525268.3.2420.peg

18. Dihydroxy-acid dehydratase (2,3-dihydroxy-3-methylpentanoate) (DHAD2), EC 4.2.1.9
   (R)-2,3-Dihydroxy-3-methylpentanoate -> 3-methyl-2-oxopentanoate + H2O  (cytosol)
   Genes: 525268.3.2416.peg

19. pyruvatethiamin diphosphate acetaldehydetransferase (ACLS_a), EC 2.2.1.6
   H+ + Pyruvate + Thiamine diphosphate -> CO2 + Hydroxy ethyl Thiamin diphosphate  (cytosol)
   Genes: 525268.3.peg.2418 or 525268.3.peg.2419

20. 2-Acetolactate pyruvate-lyase (carboxylating) (ACLS_b), EC 2.2.1.6
   (S)-2-Acetolactate + Thiamine diphosphate <-> Hydroxy ethyl Thiamin diphosphate + Pyruvate  (cytosol)
   Genes: 525268.3.2418_6.peg or 525268.3.2419_7.peg

21. Lipoamide synthase (LPAMS), EC 1.2.4.1
   S-Acetyldihydrolipoamide + Thiamine diphosphate -> Hydroxy ethyl Thiamin diphosphate + lipoamide  (cytosol)
   Genes: g.1991.peg.2083

22. 3-isopropylmalate dehydrogenase (EC 1.1.1.85) (IPMDr)
   3-Carboxy-2-hydroxy-4-methylpentanoate + NAD+ <-> 3-Carboxy-4-methyl-2-oxopentanoate + H+ + NADH  (cytosol)
   Genes: 525268.3.2196.peg

23. 2-Oxo-4-methyl-3-carboxypentanoate decarboxylation (OMCDC), EC 1.1.1.85
   3-Carboxy-4-methyl-2-oxopentanoate + H+ -> 4-methyl-2-oxopentanoate + CO2  (cytosol)

24. 3-isopropylmalate dehydratase (IPPMIa), EC 4.2.1.33
   3-Carboxy-2-hydroxy-4-methylpentanoate <-> 2-Isopropylmaleate + H2O  (cytosol)
   Genes: 525268.3.2175_16.peg or 525268.3.2176_15.peg

25. 2-isopropylmalate hydratase (IPPMIb), EC 4.2.1.33
   2-Isopropylmaleate + H2O <-> 3-Carboxy-3-hydroxy-4-methylpentanoate  (cytosol)
   Genes: 525268.3.2175_16.peg or 525268.3.2176_15.peg

26. ketol-acid reductoisomerase (2,3-dihydroxy-3-methylbutanoate) (KARA1), EC 1.1.1.86
   (R)-2,3-Dihydroxy-3-methylbutanoate + NADP+ <-> (S)-2-Acetolactate + H+ + NADPH  (cytosol)
   Genes: 525268.3.2420.peg

27. (S)-2-Acetolactate isomerase (ALACI), EC 5.4.99.3, 1.1.1.86
   (S)-2-Acetolactate <-> 2-Oxo-3-hydroxyisovalerate  (cytosol)
   Genes: 525268.3.2420.peg

28. ketol-acid reductoisomerase (2,3-dihydroxy-3-methylbutanoate) (KARA3), EC 1.1.1.86
   (R)-2,3-Dihydroxy-3-methylbutanoate + NADP+ <-> 2-Oxo-3-hydroxyisovalerate + H+ + NADPH  (cytosol)
   Genes: 525268.3.2420.peg

29. 2-Methylacetyl-CoA thiolase (MACCOAT), EC 2.3.1.16
   2-methylacetoacetyl-CoA(4-) + CoA -> Acetyl-CoA + Propanoyl-CoA  (cytosol)
   Genes: g.1991.peg.1554 or g.1991.peg.943 or g.1991.peg.1655 or g.1991.peg.265

30. methylmalonate-semialdehyde dehydrogenase (malonic semialdehyde) (MMSAD3), EC 1.2.1.27
   CoA + 3-oxopropanoate + NAD+ -> Acetyl-CoA + CO2 + NADH  (cytosol)
   Genes: g.1991.peg.333

Genes: g.1991.peg.1037, g.1991.peg.1555, g.1991.peg.1322, g.1991.peg.569, 525268.3.1533.peg, 525268.3.2418_6.peg, 525268.3.2419_7.peg, 525268.3.peg.2418, 525268.3.peg.2419, 525268.3.2420.peg, 525268.3.2416.peg, g.1991.peg.472, g.1991.peg.1527, 525268.3.481_18.peg, 525268.3.2196.peg, 525268.3.2175_16.peg, 525268.3.2176_15.peg, g.1991.peg.2083, g.1991.peg.1554, g.1991.peg.943, g.1991.peg.1655, g.1991.peg.265, g.1991.peg.333